MapMan bin: External stimuli response > virus > tobamovirus multiplication > replication host factor (TOM1)
Species: Solanum lycopersicum
Database: MapMan bin assignment (PLAZA 5.0)
Identifier: 26.11.2.1
Parent bin: External stimuli response > virus > tobamovirus multiplication

Genes assigned to this bin (5):
TH1, TH2, TH3, Solyc09g005240.3, LOC101252618
